LPS O-antigen biosynthesis in Vibrio mytili

Class: Bacterial outer membrane biogenesis. Proteins placed by automatic annotation (unreviewed entries).

Member: dTDP-4-dehydrorhamnose reductase (EC 1.1.1.133). Genes: SU60_14855 (A0A0C3I550), SU60_14955 (A0A0C3I5B1)
  dTDP-beta-L-rhamnose + NADP(+) = dTDP-4-dehydro-beta-L-rhamnose + NADPH + H(+) [RHEA:21796]
